Nucleotide metabolism > purines > ribonucleotide (RN) anabolism > bifunctional aminoimidazole-carboximide RN transformylase and IMP cyclohydrolase (PUR9/10)
Physcomitrium patens, MapMan bin assignment (MapMan store resource 542)

Identifier: 6.1.1.9
Parent bin: Nucleotide metabolism > purines > ribonucleotide (RN) anabolism

Genes assigned to this bin (3):
- pp3s32_111v3.1
- pp3c12_24590v3.1
- pp3c4_1350v3.1
